Organism: Marinomonas aquiplantarum. Proteins placed by automatic annotation (unreviewed entries).

Sub-pathway: L-seryl-tRNA(Sec) from L-serine and tRNA(Sec)
Step 1 of 1: serine--tRNA ligase (EC 6.1.1.11). Genes: serS (DFP76_104202, A0A366CZZ2)
  tRNA(Sec) + L-serine + ATP = L-seryl-tRNA(Sec) + AMP + diphosphate + H(+) [RHEA:42580]
  tRNA(Ser) + L-serine + ATP = L-seryl-tRNA(Ser) + AMP + diphosphate + H(+) [RHEA:12292]

Pathway: selenocysteinyl-tRNA(Sec) biosynthesis (aminoacyl-trna biosynthesis) in Marinomonas aquiplantarum.
